Pathway: Aminoacyl-tRNA biosynthesis - Paenibacillus chitinolyticus
KEGG pathway pchi00970
Organism: Paenibacillus chitinolyticus (Prokaryotes > Bacteria > Bacilli > Paenibacillus)
The steps and any description are KEGG's general ones. This genome's genes are matched to them by orthology.
Class: Genetic Information Processing > Translation

Reactions
- L-Asparaginyl-tRNA(Asn) => L-Aspartyl-tRNA(Asn). L-Asparaginyl-tRNA(Asn) + L-Glutamate + Orthophosphate + ADP <=> L-Aspartyl-tRNA(Asn) + L-Glutamine + ATP + H2O (R04212, EC 6.3.5.6). Catalysed by aspartyl-tRNA(Asn)/glutamyl-tRNA(Gln) amidotransferase subunit A: gatA (PC41400_26210); aspartyl-tRNA(Asn)/glutamyl-tRNA(Gln) amidotransferase subunit B: PC41400_26205; aspartyl-tRNA(Asn)/glutamyl-tRNA(Gln) amidotransferase subunit C: PC41400_26215.
- L-Glutamate => L-Glutamyl-tRNA(Gln). ATP + L-Glutamate + tRNA(Gln) <=> AMP + Diphosphate + L-Glutamyl-tRNA(Gln) (R03651, EC 6.1.1.24). Catalysed by nondiscriminating glutamyl-tRNA synthetase: PC41400_29265.
- Glutaminyl-tRNA => L-Glutamyl-tRNA(Gln). Glutaminyl-tRNA + L-Glutamate + Orthophosphate + ADP <=> L-Glutamyl-tRNA(Gln) + L-Glutamine + ATP + H2O (R03905, EC 6.3.5.7). Catalysed by aspartyl-tRNA(Asn)/glutamyl-tRNA(Gln) amidotransferase subunit A: gatA; aspartyl-tRNA(Asn)/glutamyl-tRNA(Gln) amidotransferase subunit B: PC41400_26205; aspartyl-tRNA(Asn)/glutamyl-tRNA(Gln) amidotransferase subunit C: PC41400_26215.
- L-Glutamate => L-Glutamyl-tRNA(Glu). tRNA(Glu) + L-Glutamate + ATP <=> L-Glutamyl-tRNA(Glu) + Diphosphate + AMP (R05578, EC 6.1.1.24). Catalysed by nondiscriminating glutamyl-tRNA synthetase: PC41400_29265.

Other genes on the map
- PC41400_02975: tRNA-Ala [K14218]
- PC41400_03335: tRNA-Ala [K14218]
- PC41400_05240: tRNA-Ala [K14218]
- PC41400_09595: tRNA-Ala [K14218]
- PC41400_28930: tRNA-Ala [K14218]
- PC41400_29330: tRNA-Ala [K14218]
- PC41400_29705: tRNA-Ala [K14218]
- PC41400_00030: tRNA-Arg [K14219]
- PC41400_00040: tRNA-Arg [K14219]
- PC41400_02300: tRNA-Arg [K14219]
- PC41400_03530: tRNA-Arg [K14219]
- PC41400_26065: tRNA-Arg [K14219]
- PC41400_28870: tRNA-Arg [K14219]
- PC41400_29625: tRNA-Arg [K14219]
- PC41400_29635: tRNA-Arg [K14219]
- PC41400_05160: tRNA-Asn [K14220]
- PC41400_05245: tRNA-Asn [K14220]
- PC41400_26140: tRNA-Asn [K14220]
- PC41400_28915: tRNA-Asn [K14220]
- PC41400_00070: tRNA-Asp [K14221]
- PC41400_03360: tRNA-Asp [K14221]
- PC41400_05335: tRNA-Asp [K14221]
- PC41400_26115: tRNA-Asp [K14221]
- PC41400_29665: tRNA-Asp [K14221]
- PC41400_26075: tRNA-Cys [K14222]
- PC41400_00060: tRNA-Gln [K14223]
- PC41400_26085: tRNA-Gln [K14223]
- PC41400_28890: tRNA-Gln [K14223]
- PC41400_29655: tRNA-Gln [K14223]
- PC41400_00085: tRNA-Glu [K14224]
- PC41400_05170: tRNA-Glu [K14224]
- PC41400_05325: tRNA-Glu [K14224]
- PC41400_26130: tRNA-Glu [K14224]
- PC41400_28905: tRNA-Glu [K14224]
- PC41400_29680: tRNA-Glu [K14224]
- PC41400_00045: tRNA-Gly [K14225]
- PC41400_05430: tRNA-Gly [K14225]
- PC41400_05435: tRNA-Gly [K14225]
- PC41400_26080: tRNA-Gly [K14225]
- PC41400_28860: tRNA-Gly [K14225]
- PC41400_28875: tRNA-Gly [K14225]
- PC41400_29640: tRNA-Gly [K14225]
- PC41400_00065: tRNA-His [K14226]
- PC41400_26090: tRNA-His [K14226]
- PC41400_29660: tRNA-His [K14226]
- PC41400_03330: tRNA-Ile [K14227]
- PC41400_05235: tRNA-Ile [K14227]
- PC41400_28935: tRNA-Ile [K14227]
- PC41400_29335: tRNA-Ile [K14227]
- PC41400_29710: tRNA-Ile [K14227]
- PC41400_00050: tRNA-Leu [K14228]
- PC41400_05180: tRNA-Leu [K14228]
- PC41400_05360: tRNA-Leu [K14228]
- PC41400_05365: tRNA-Leu [K14228]
- PC41400_10340: tRNA-Leu [K14228]
- PC41400_22600: tRNA-Leu [K14228]
- PC41400_26060: tRNA-Leu [K14228]
- PC41400_26070: tRNA-Leu [K14228]
- PC41400_28880: tRNA-Leu [K14228]
- PC41400_29645: tRNA-Leu [K14228]
- PC41400_00055: tRNA-Lys [K14229]
- PC41400_03375: tRNA-Lys [K14229]
- PC41400_05175: tRNA-Lys [K14229]
- PC41400_05355: tRNA-Lys [K14229]
- PC41400_28885: tRNA-Lys [K14229]
- PC41400_29650: tRNA-Lys [K14229]
- PC41400_00075: tRNA-Met [K14230]
- PC41400_00090: tRNA-Met [K14230]
- PC41400_03350: tRNA-Met [K14230]
- PC41400_14840: tRNA-Met [K14230]
- PC41400_22605: tRNA-Met [K14230]
- PC41400_22610: tRNA-Met [K14230]
- PC41400_26120: tRNA-Met [K14230]
- PC41400_29670: tRNA-Met [K14230]
- PC41400_29685: tRNA-Met [K14230]
- PC41400_03365: tRNA-Phe [K14231]
- PC41400_05340: tRNA-Phe [K14231]
- PC41400_26110: tRNA-Phe [K14231]
- PC41400_00035: tRNA-Pro [K14232]
- PC41400_02255: tRNA-Pro [K14232]
- PC41400_11740: tRNA-Pro [K14232]
- PC41400_28865: tRNA-Pro [K14232]
- PC41400_29630: tRNA-Pro [K14232]
- PC41400_00095: tRNA-Ser [K14233]
- PC41400_02025: tRNA-Ser [K14233]
- PC41400_02190: tRNA-Ser [K14233]
- PC41400_03345: tRNA-Ser [K14233]
- PC41400_05165: tRNA-Ser [K14233]
- PC41400_26135: tRNA-Ser [K14233]
- PC41400_29690: tRNA-Ser [K14233]
- PC41400_04580: tRNA-Thr [K14234]
- PC41400_05345: tRNA-Thr [K14234]
- PC41400_26105: tRNA-Thr [K14234]
- PC41400_28895: tRNA-Thr [K14234]
- PC41400_28910: tRNA-Thr [K14234]
- PC41400_26095: tRNA-Trp [K14235]
- PC41400_03370: tRNA-Tyr [K14236]
- PC41400_05350: tRNA-Tyr [K14236]
- PC41400_26100: tRNA-Tyr [K14236]
- PC41400_00080: tRNA-Val [K14237]
- PC41400_03355: tRNA-Val [K14237]
- PC41400_05330: tRNA-Val [K14237]
- PC41400_22565: tRNA-Val [K14237]
- PC41400_26125: tRNA-Val [K14237]
- PC41400_28900: tRNA-Val [K14237]
- PC41400_29675: tRNA-Val [K14237]
